IAA biosynthesis II

Organism: Marchantia polymorpha
Source: Plant Reactome R-MPO-1119580; GO: indoleacetic acid conjugate metabolic process (GO:0033473)

Inferred computationally, by protein orthology, from the curated rice pathway; names of forms and residue numbers follow that pathway's proteins.

Part of: Hormone signaling, transport, and metabolism

Steps (the source gives no order):

1. indole-3-acetyl-ala+H2O->indole-3-acetate+L-alanine
Equation: indole-3-acetyl-ala + H2O -> IAA + L-Ala
Compartment: cytosol
Catalysed by: Mp1g20090, hydrolase activity, acting on carbon-nitrogen (but not peptide) bonds, in linear amides (EC 3.5.1)
Where:
  indole-3-acetyl-ala = N-(indole-3-acetyl)-L-alanine
  IAA = indole-3-acetic acid
  L-Ala = L-alanine zwitterion

2. indole-3-acetyl-leu+H2O->indole-3-acetate+L-leucine
Equation: indole-3-acetyl-leu + H2O -> L-Leu + IAA
Compartment: cytosol
Where:
  indole-3-acetyl-leu = N-(indole-3-acetyl)-L-leucine
  L-Leu = L-leucine zwitterion

Members (1): Mp1g20090